Lipoprotein biosynthesis (N-acyl transfer) in Noviherbaspirillum denitrificans

Class: Protein modification. Proteins placed by automatic annotation (unreviewed entries).

Member: apolipoprotein N-acyltransferase (EC 2.3.1.269). Genes: lnt (AYR66_23435, A0A254TL09)
  N-terminal S-1,2-diacyl-sn-glyceryl-L-cysteinyl-[lipoprotein] + a glycerophospholipid = N-acyl-S-1,2-diacyl-sn-glyceryl-L-cysteinyl-[lipoprotein] + a 2-acyl-sn-glycero-3-phospholipid + H(+) [RHEA:48228]
